CTP biosynthesis via salvage pathway in Lactobacillus gasseri ATCC 33323 = JCM 1131

Class: Pyrimidine metabolism. Proteins placed by automatic annotation (unreviewed entries).

Sub-pathway: CTP from cytidine
Step 1 of 3: uridine/cytidine kinase (EC 2.7.1.48). Genes: udk (LGAS_0537, A0A805YZG3)
  uridine + ATP = UMP + ADP + H(+) [RHEA:16825]
  cytidine + ATP = CMP + ADP + H(+) [RHEA:24674]
